Organism: Limimaricola soesokkakensis. Proteins placed by automatic annotation (unreviewed entries).

Member: mannonate dehydratase (EC 4.2.1.8). Genes: uxuA (CLV79_10571, A0A1X6ZC67)
  D-mannonate = 2-dehydro-3-deoxy-D-gluconate + H2O [RHEA:20097]
Member: glucuronate isomerase (EC 5.3.1.12). Genes: uxaC (CLV79_10564, A0A1X6ZC02)
  aldehydo-D-galacturonate = keto-D-tagaturonate [RHEA:27702]
  D-glucuronate = D-fructuronate [RHEA:13049]

Pathway: pentose and glucuronate interconversion (carbohydrate metabolism) in Limimaricola soesokkakensis.
